# Fatty acid elongation - Parasteatoda tepidariorum (common house spider)
KEGG pathway ptep00062
Organism: Parasteatoda tepidariorum (common house spider) (Eukaryotes > Animals > other Arthropods > Chelicerates)
Projected from a reference pathway through KEGG orthologs, so not all of it need apply to this organism.
Class: Metabolism > Lipid metabolism

Fatty acid elongation in mitochondria (module M00085, complete in this genome):
1) Acyl-CoA + Acetyl-CoA => 3-Oxoacyl-CoA. Acyl-CoA + Acetyl-CoA <=> CoA + 3-Oxoacyl-CoA (R00391, EC 2.3.1.16). Catalysed by acetyl-CoA acyltransferase 2: yip2 (107445661); acetyl-CoA acyltransferase: Mtpbeta (107450845).
2) 3-Oxoacyl-CoA <=> (3S)-3-Hydroxyacyl-CoA. (3S)-3-Hydroxyacyl-CoA + NAD+ <=> 3-Oxoacyl-CoA + NADH + H+ (R01778, EC 1.1.1.211, 1.1.1.35). Catalysed by 3-hydroxyacyl-CoA dehydrogenase: 107445456; enoyl-CoA hydratase / long-chain 3-hydroxyacyl-CoA dehydrogenase: Mtpalpha (107437387), 107437388.
3) (3S)-3-Hydroxyacyl-CoA <=> trans-2,3-Dehydroacyl-CoA. (3S)-3-Hydroxyacyl-CoA <=> trans-2,3-Dehydroacyl-CoA + H2O (R02685, EC 4.2.1.17). Catalysed by enoyl-CoA hydratase: 107457312; enoyl-CoA hydratase / long-chain 3-hydroxyacyl-CoA dehydrogenase: Mtpalpha, 107437388.
4) trans-2,3-Dehydroacyl-CoA => Acyl-CoA. Acyl-CoA + NADP+ <=> trans-2,3-Dehydroacyl-CoA + NADPH + H+ (R07162, EC 1.3.1.38). Catalysed by mitochondrial enoyl-[acyl-carrier protein] reductase / trans-2-enoyl-CoA reductase: 107446790.
5) From the substrate of step 1: Butanoyl-CoA + Acetyl-CoA => 3-Oxohexanoyl-CoA. Acetyl-CoA + Butanoyl-CoA <=> CoA + 3-Oxohexanoyl-CoA (R01177, EC 2.3.1.16). Catalysed by acetyl-CoA acyltransferase 2: yip2; acetyl-CoA acyltransferase: Mtpbeta.
6) 3-Oxohexanoyl-CoA <=> (S)-Hydroxyhexanoyl-CoA. (S)-Hydroxyhexanoyl-CoA + NAD+ <=> 3-Oxohexanoyl-CoA + NADH + H+ (R04748, EC 1.1.1.211, 1.1.1.35). Catalysed by 3-hydroxyacyl-CoA dehydrogenase: 107445456; enoyl-CoA hydratase / long-chain 3-hydroxyacyl-CoA dehydrogenase: Mtpalpha, 107437388.
7) (S)-Hydroxyhexanoyl-CoA <=> trans-Hex-2-enoyl-CoA. (S)-Hydroxyhexanoyl-CoA <=> trans-Hex-2-enoyl-CoA + H2O (R04749, EC 4.2.1.17). Catalysed by enoyl-CoA hydratase: 107457312; enoyl-CoA hydratase / long-chain 3-hydroxyacyl-CoA dehydrogenase: Mtpalpha, 107437388.
8) trans-Hex-2-enoyl-CoA => Hexanoyl-CoA. trans-Hex-2-enoyl-CoA + NADPH + H+ <=> Hexanoyl-CoA + NADP+ (R06985, EC 1.3.1.38). Catalysed by mitochondrial enoyl-[acyl-carrier protein] reductase / trans-2-enoyl-CoA reductase: 107446790.
9) Hexanoyl-CoA + Acetyl-CoA => 3-Oxooctanoyl-CoA. Hexanoyl-CoA + Acetyl-CoA <=> CoA + 3-Oxooctanoyl-CoA (R04747, EC 2.3.1.16). Catalysed by acetyl-CoA acyltransferase 2: yip2; acetyl-CoA acyltransferase: Mtpbeta.
10) 3-Oxooctanoyl-CoA <=> (S)-3-Hydroxyoctanoyl-CoA. (S)-3-Hydroxyoctanoyl-CoA + NAD+ <=> 3-Oxooctanoyl-CoA + NADH + H+ (R04745, EC 1.1.1.211, 1.1.1.35). Catalysed by 3-hydroxyacyl-CoA dehydrogenase: 107445456; enoyl-CoA hydratase / long-chain 3-hydroxyacyl-CoA dehydrogenase: Mtpalpha, 107437388.
11) (S)-3-Hydroxyoctanoyl-CoA <=> trans-Oct-2-enoyl-CoA. (S)-3-Hydroxyoctanoyl-CoA <=> trans-Oct-2-enoyl-CoA + H2O (R04746, EC 4.2.1.17). Catalysed by enoyl-CoA hydratase: 107457312; enoyl-CoA hydratase / long-chain 3-hydroxyacyl-CoA dehydrogenase: Mtpalpha, 107437388.
12) trans-Oct-2-enoyl-CoA => Octanoyl-CoA. Octanoyl-CoA + NADP+ <=> trans-Oct-2-enoyl-CoA + NADPH + H+ (R03776, EC 1.3.1.38). Catalysed by mitochondrial enoyl-[acyl-carrier protein] reductase / trans-2-enoyl-CoA reductase: 107446790.
13) Octanoyl-CoA + Acetyl-CoA => 3-Oxodecanoyl-CoA. Octanoyl-CoA + Acetyl-CoA <=> CoA + 3-Oxodecanoyl-CoA (R03778, EC 2.3.1.16). Catalysed by acetyl-CoA acyltransferase 2: yip2; acetyl-CoA acyltransferase: Mtpbeta.
14) 3-Oxodecanoyl-CoA <=> (S)-Hydroxydecanoyl-CoA. (S)-Hydroxydecanoyl-CoA + NAD+ <=> 3-Oxodecanoyl-CoA + NADH + H+ (R04743, EC 1.1.1.211, 1.1.1.35). Catalysed by 3-hydroxyacyl-CoA dehydrogenase: 107445456; enoyl-CoA hydratase / long-chain 3-hydroxyacyl-CoA dehydrogenase: Mtpalpha, 107437388.
15) (S)-Hydroxydecanoyl-CoA <=> trans-Dec-2-enoyl-CoA. (S)-Hydroxydecanoyl-CoA <=> trans-Dec-2-enoyl-CoA + H2O (R04744, EC 4.2.1.17). Catalysed by enoyl-CoA hydratase: 107457312; enoyl-CoA hydratase / long-chain 3-hydroxyacyl-CoA dehydrogenase: Mtpalpha, 107437388.
16) trans-Dec-2-enoyl-CoA => Decanoyl-CoA. Decanoyl-CoA + NADP+ <=> trans-Dec-2-enoyl-CoA + NADPH + H+ (R04753, EC 1.3.1.38). Catalysed by mitochondrial enoyl-[acyl-carrier protein] reductase / trans-2-enoyl-CoA reductase: 107446790.
17) Decanoyl-CoA + Acetyl-CoA => 3-Oxododecanoyl-CoA. Decanoyl-CoA + Acetyl-CoA <=> CoA + 3-Oxododecanoyl-CoA (R04742, EC 2.3.1.16). Catalysed by acetyl-CoA acyltransferase 2: yip2; acetyl-CoA acyltransferase: Mtpbeta.
18) 3-Oxododecanoyl-CoA <=> (S)-3-Hydroxydodecanoyl-CoA. (S)-3-Hydroxydodecanoyl-CoA + NAD+ <=> 3-Oxododecanoyl-CoA + NADH + H+ (R04741, EC 1.1.1.211, 1.1.1.35). Catalysed by 3-hydroxyacyl-CoA dehydrogenase: 107445456; enoyl-CoA hydratase / long-chain 3-hydroxyacyl-CoA dehydrogenase: Mtpalpha, 107437388.
19) (S)-3-Hydroxydodecanoyl-CoA <=> 2-trans-Dodecenoyl-CoA. (S)-3-Hydroxydodecanoyl-CoA <=> 2-trans-Dodecenoyl-CoA + H2O (R04170, EC 4.2.1.17). Catalysed by enoyl-CoA hydratase: 107457312; enoyl-CoA hydratase / long-chain 3-hydroxyacyl-CoA dehydrogenase: Mtpalpha, 107437388.
20) 2-trans-Dodecenoyl-CoA => Lauroyl-CoA. Lauroyl-CoA + NADP+ <=> 2-trans-Dodecenoyl-CoA + NADPH + H+ (R03856, EC 1.3.1.38). Catalysed by mitochondrial enoyl-[acyl-carrier protein] reductase / trans-2-enoyl-CoA reductase: 107446790.
21) Lauroyl-CoA + Acetyl-CoA => 3-Oxotetradecanoyl-CoA. Lauroyl-CoA + Acetyl-CoA <=> CoA + 3-Oxotetradecanoyl-CoA (R03858, EC 2.3.1.16). Catalysed by acetyl-CoA acyltransferase 2: yip2; acetyl-CoA acyltransferase: Mtpbeta.
22) 3-Oxotetradecanoyl-CoA <=> (S)-3-Hydroxytetradecanoyl-CoA. (S)-3-Hydroxytetradecanoyl-CoA + NAD+ <=> 3-Oxotetradecanoyl-CoA + NADH (R04739, EC 1.1.1.211, 1.1.1.35). Catalysed by 3-hydroxyacyl-CoA dehydrogenase: 107445456; enoyl-CoA hydratase / long-chain 3-hydroxyacyl-CoA dehydrogenase: Mtpalpha, 107437388.
23) (S)-3-Hydroxytetradecanoyl-CoA <=> trans-Tetradec-2-enoyl-CoA. (S)-3-Hydroxytetradecanoyl-CoA <=> trans-Tetradec-2-enoyl-CoA + H2O (R04740, EC 4.2.1.17). Catalysed by enoyl-CoA hydratase: 107457312; enoyl-CoA hydratase / long-chain 3-hydroxyacyl-CoA dehydrogenase: Mtpalpha, 107437388.
24) trans-Tetradec-2-enoyl-CoA => Tetradecanoyl-CoA. Tetradecanoyl-CoA + NADP+ <=> trans-Tetradec-2-enoyl-CoA + NADPH + H+ (R03989, EC 1.3.1.38). Catalysed by mitochondrial enoyl-[acyl-carrier protein] reductase / trans-2-enoyl-CoA reductase: 107446790.
25) Tetradecanoyl-CoA + Acetyl-CoA => 3-Oxopalmitoyl-CoA. Tetradecanoyl-CoA + Acetyl-CoA <=> CoA + 3-Oxopalmitoyl-CoA (R03991, EC 2.3.1.16). Catalysed by acetyl-CoA acyltransferase 2: yip2; acetyl-CoA acyltransferase: Mtpbeta.
26) 3-Oxopalmitoyl-CoA <=> (S)-3-Hydroxyhexadecanoyl-CoA. (S)-3-Hydroxyhexadecanoyl-CoA + NAD+ <=> 3-Oxopalmitoyl-CoA + NADH + H+ (R04737, EC 1.1.1.211, 1.1.1.35). Catalysed by 3-hydroxyacyl-CoA dehydrogenase: 107445456; enoyl-CoA hydratase / long-chain 3-hydroxyacyl-CoA dehydrogenase: Mtpalpha, 107437388.
27) (S)-3-Hydroxyhexadecanoyl-CoA <=> trans-Hexadec-2-enoyl-CoA. (S)-3-Hydroxyhexadecanoyl-CoA <=> trans-Hexadec-2-enoyl-CoA + H2O (R04738, EC 4.2.1.17). Catalysed by enoyl-CoA hydratase: 107457312; enoyl-CoA hydratase / long-chain 3-hydroxyacyl-CoA dehydrogenase: Mtpalpha, 107437388.
28) trans-Hexadec-2-enoyl-CoA => Palmitoyl-CoA. Palmitoyl-CoA + NADP+ <=> trans-Hexadec-2-enoyl-CoA + NADPH + H+ (R01278, EC 1.3.1.38). Catalysed by mitochondrial enoyl-[acyl-carrier protein] reductase / trans-2-enoyl-CoA reductase: 107446790.

Further reactions:
  Palmitoyl-CoA => Hexadecanoic acid. Palmitoyl-CoA + H2O <=> CoA + Hexadecanoic acid (R01274, EC 3.1.2.22). Catalysed by palmitoyl-protein thioesterase: 107448095.
  Malonyl-CoA + Very-long-chain acyl-CoA => Very-long-chain 3-oxoacyl-CoA. Very-long-chain acyl-CoA + Malonyl-CoA <=> Very-long-chain 3-oxoacyl-CoA + CO2 + CoA (R10825, EC 2.3.1.199). Catalysed by elongation of very long chain fatty acids protein 6: Baldspot (107453182); elongation of very long chain fatty acids protein 1: 107452017; elongation of very long chain fatty acids protein 4: 107436347, 107441687, 107442150, 107442153, 107442154, 107442273, 107442809, 107443297, 107443298, 107445008, 107450928, 107451291, 107453608, 110283505; elongation of very long chain fatty acids protein 7: 107437978, 107441671, 110282901.
  Very-long-chain 3-oxoacyl-CoA => Very-long-chain (3R)-3-hydroxyacyl-CoA. Very-long-chain (3R)-3-hydroxyacyl-CoA + NADP+ <=> Very-long-chain 3-oxoacyl-CoA + NADPH + H+ (R10826, EC 1.1.1.330). Catalysed by 17beta-estradiol 17-dehydrogenase / very-long-chain 3-oxoacyl-CoA reductase: 107440210, spidey (107453848).
  Very-long-chain (3R)-3-hydroxyacyl-CoA => Very-long-chain trans-2,3-dehydroacyl-CoA. Very-long-chain (3R)-3-hydroxyacyl-CoA <=> Very-long-chain trans-2,3-dehydroacyl-CoA + H2O (R10827, EC 4.2.1.134). Catalysed by very-long-chain (3R)-3-hydroxyacyl-CoA dehydratase: Hacd1 (107439802), Hacd2 (107452655).
  Very-long-chain trans-2,3-dehydroacyl-CoA => Long-chain acyl-CoA. Very-long-chain acyl-CoA + NADP+ <=> Very-long-chain trans-2,3-dehydroacyl-CoA + NADPH + H+ (R10828, EC 1.3.1.93). Catalysed by very-long-chain enoyl-CoA reductase: Sc2 (107441461).

Modules complete in this genome:
  Fatty acid elongation in endoplasmic reticulum (M00415)
  Fatty acid elongation in mitochondria (M00085)
